Organism: Sodalis praecaptivus. Proteins placed by automatic annotation (unreviewed entries).

Sub-pathway: D-glycero-alpha-D-manno-heptose 7-phosphate and D-glycero-beta-D-manno-heptose 7-phosphate from sedoheptulose 7-phosphate
Step 1 of 1: D-sedoheptulose-7-phosphate isomerase (EC 5.3.1.28). Genes: gmhA (Sant_3151, W0HWK1)
  2 D-sedoheptulose 7-phosphate = D-glycero-alpha-D-manno-heptose 7-phosphate + D-glycero-beta-D-manno-heptose 7-phosphate [RHEA:27489]

Pathway: D-glycero-D-manno-heptose 7-phosphate biosynthesis (carbohydrate biosynthesis) in Sodalis praecaptivus.
